L-lysine degradation via saccharopine pathway in Ectothiorhodosinus mongolicus

Class: Amino-acid degradation. Proteins placed by automatic annotation (unreviewed entries).

Sub-pathway: glutaryl-CoA from L-lysine
Step 6 of 6: dihydrolipoyllysine-residue succinyltransferase (EC 2.3.1.61). Genes: SAMN05216526_1048 (A0A1R3VZ36)
  N(6)-[(R)-dihydrolipoyl]-L-lysyl-[protein] + succinyl-CoA = N(6)-[(R)-S(8)-succinyldihydrolipoyl]-L-lysyl-[protein] + CoA [RHEA:15213]
